Isopentenyl diphosphate biosynthesis via mevalonate pathway in Cavenderia fasciculata

Class: Isoprenoid biosynthesis. Proteins placed by automatic annotation (unreviewed entries).

Sub-pathway: isopentenyl diphosphate from (R)-mevalonate
Step 1 of 3: mevalonate kinase (EC 2.7.1.36). Genes: mvk (DFA_11617, F4QDQ9)
  (R)-mevalonate + ATP = (R)-5-phosphomevalonate + ADP + H(+) [RHEA:17065]
